Organism: Scytonema hofmannii PCC 7110. Proteins placed by automatic annotation (unreviewed entries).

Other members. Genes: WA1_09880 (A0A139WRH2)

Pathway: L-phenylalanine degradation (amino-acid degradation) in Scytonema hofmannii PCC 7110.
